Pathway: Streptomycin biosynthesis - Terriglobus saanensis
KEGG pathway tsa00521
Organism: Terriglobus saanensis (Prokaryotes > Bacteria > Acidobacteriota > Terriglobus)
Derived from the reference map by orthology, which does not show that the pathway is active here.
Class: Metabolism > Biosynthesis of other secondary metabolites

Streptomycin is an aminocyclitol-aminoglycoside antibiotic produced by Streptomyces griseus. Streptomycin consists of aminocyclitol (streptidine), 6-deoxyhexose (streptose), and N-methyl-L-glucosamine moieties, which are formed by independent biosynthetic pathways. All of the moieties are derived from D-glucose. The streptidine moiety is synthesized via myo-inositol, which is then oxidized at C-1 and transaminated to give scyllo-inosamine. After phosphorylation, the compound is transamidinated by arginine. The same procedure is repeated at the C-3 position. The streptose moiety is made from D-glucose via a dTDP-glucose pathway. The exact biosynthetic route for the N-methyl-L-glucosamine moiety is unknown, though the biosynthetic gene cluster have been proposed.

## dTDP-L-Rha biosynthesis, Glc-1P => dTDP-L-Rha (module M00793, complete in this genome)
1) D-Glucose 1-phosphate => dTDP-glucose. dTTP + D-Glucose 1-phosphate <=> Diphosphate + dTDP-glucose (R02328, EC 2.7.7.24). Catalysed by glucose-1-phosphate thymidylyltransferase: AciPR4_2070.
2) dTDP-glucose => dTDP-4-oxo-6-deoxy-D-glucose. dTDP-glucose <=> dTDP-4-oxo-6-deoxy-D-glucose + H2O (R06513, EC 4.2.1.46). Catalysed by dTDP-glucose 4,6-dehydratase: AciPR4_2071, AciPR4_2175.
3) dTDP-4-oxo-6-deoxy-D-glucose <=> dTDP-4-dehydro-beta-L-rhamnose (R06514, EC 5.1.3.13). Catalysed by dTDP-4-dehydrorhamnose 3,5-epimerase: AciPR4_2072.
4) dTDP-4-dehydro-beta-L-rhamnose => dTDP-L-rhamnose. dTDP-L-rhamnose + NADP+ <=> dTDP-4-dehydro-beta-L-rhamnose + NADPH + H+ (R02777, EC 1.1.1.133). Catalysed by dTDP-4-dehydrorhamnose reductase: AciPR4_2707.

## Further reactions
- D-Glucose 1-phosphate <=> D-Glucose 6-phosphate (R08639, EC 5.4.2.2). Catalysed by phosphoglucomutase: AciPR4_0641.
- D-Glucose 6-phosphate <=> 1D-myo-Inositol 3-phosphate (R07324, EC 5.5.1.4). Catalysed by myo-inositol-1-phosphate synthase: AciPR4_1017.
- 1D-myo-Inositol 3-phosphate => myo-Inositol. 1D-myo-Inositol 3-phosphate + H2O <=> myo-Inositol + Orthophosphate (R01187, EC 3.1.3.25). Catalysed by myo-inositol-1(or 4)-monophosphatase: AciPR4_1176.
- D-Glucose => D-Glucose 6-phosphate. ATP + D-Glucose <=> ADP + D-Glucose 6-phosphate (R00299, EC 2.7.1.2). Catalysed by glucokinase: AciPR4_0517, AciPR4_3665.

## Modules complete in this genome
- dTDP-L-Rha biosynthesis, Glc-1P => dTDP-L-Rha (M00793)
